Acetyl-CoA biosynthesis in Acinetobacter pragensis

Class: Metabolic intermediate biosynthesis. Proteins placed by automatic annotation (unreviewed entries).

Sub-pathway: acetyl-CoA from acetate
Step 1 of 2: acetate kinase (EC 2.7.2.1). Genes: ackA (AZH43_01095, A0A151Y4H8)
  acetate + ATP = acetyl phosphate + ADP [RHEA:11352]
Step 2 of 2: phosphate acetyltransferase (EC 2.3.1.8). Genes: AZH43_01100 (A0A151Y4L5)
  acetyl-CoA + phosphate = acetyl phosphate + CoA [RHEA:19521]
